MapMan bin: External stimuli response > pathogen > defense mechanisms > systemic acquired resistance (SAR) > pipecolic acid metabolism
Species: Elaeis guineensis
Database: MapMan bin assignment (PLAZA 5.0)
Identifier: 26.9.3.1.5
Parent bin: External stimuli response > pathogen > defense mechanisms > systemic acquired resistance (SAR)
Child terms with annotated genes: External stimuli response > pathogen > defense mechanisms > systemic acquired resistance (SAR) > pipecolic acid metabolism > cyclodeaminase (SARD4) (1); External stimuli response > pathogen > defense mechanisms > systemic acquired resistance (SAR) > pipecolic acid metabolism > pipecolate N-hydroxylase (FMO1) (2); External stimuli response > pathogen > defense mechanisms > systemic acquired resistance (SAR) > pipecolic acid metabolism > pipecolate oxidase (SOX) (2)

External stimuli response > pathogen > defense mechanisms > systemic acquired resistance (SAR) > pipecolic acid metabolism > cyclodeaminase (SARD4) (1):
- p5.00_sc00002_p0426

External stimuli response > pathogen > defense mechanisms > systemic acquired resistance (SAR) > pipecolic acid metabolism > pipecolate N-hydroxylase (FMO1) (2):
p5.00_sc00035_p0143, p5.00_sc00036_p0048

External stimuli response > pathogen > defense mechanisms > systemic acquired resistance (SAR) > pipecolic acid metabolism > pipecolate oxidase (SOX) (2):
- p5.00_sc14343_p0001
- p5.00_sc39176_p0001
